Heme O biosynthesis in Symmachiella macrocystis

Class: Porphyrin-containing compound metabolism. Proteins placed by automatic annotation (unreviewed entries).

Sub-pathway: heme O from protoheme
Step 1 of 1: heme o synthase (EC 2.5.1.141). Genes: ctaB1 (CA54_47840, A0A5C6BCV0)
  heme b + (2E,6E)-farnesyl diphosphate + H2O = Fe(II)-heme o + diphosphate [RHEA:28070]
